Nitrate reduction (assimilation) in Alishewanella aestuarii B11

Class: Nitrogen metabolism. Proteins placed by automatic annotation (unreviewed entries).

Other members. Genes: AEST_00270 (J1QMZ7)
